# Streptococcus iniae BH15-2

Carbohydrate-active enzymes of this genome, by CAZy family (locus or protein name [GenBank protein]).
Taxonomy ID: 1346
Lineage: cellular organisms; Bacteria; Bacillati; Bacillota; Bacilli; Lactobacillales; Streptococcaceae; Streptococcus
Glycoside Hydrolases (GH) in 36 proteins; GlycosylTransferases (GT) in 29 proteins; Polysaccharide Lyases (PL) in 2 proteins; Carbohydrate Esterases (CE) in 2 proteins; Carbohydrate-Binding Modules (CBM) in 11 proteins

GH1 (4): Q9317_06980 [WLR87136.1]; Q9317_01885 [WLR88090.1]; Q9317_05590 [WLR86870.1]; Q9317_05575 [WLR86867.1]
GH2 (1): Q9317_08400 [WLR87392.1]
GH3 (1): Q9317_03450 [WLR88373.1]
GH13 (3): Q9317_10155 (TreC) [WLR87711.1]; Q9317_01665 [WLR88049.1]; Q9317_09675 [WLR87617.1]
GH13+CBM20 (1): Q9317_03725 [WLR88427.1]
GH18 (1): Q9317_09275 [WLR87539.1]
GH20 (1): Q9317_01850 [WLR88083.1]
GH23 (1): Q9317_05400 [WLR88736.1]
GH25 (1): Q9317_06695 [WLR87083.1]
GH30+CBM32 (1): Q9317_02380 [WLR88176.1]
GH32 (1): Q9317_08855 [WLR87475.1]
GH35 (1): Q9317_00285 [WLR87813.1]
GH36 (1): Q9317_02585 [WLR88214.1]
GH38 (1): Q9317_01840 [WLR88081.1]
GH73 (3): Q9317_05880 [WLR86925.1]; Q9317_05875 [WLR86924.1]; Q9317_08645 [WLR87436.1]
GH77 (1): Q9317_03770 (MalQ) [WLR88436.1]
GH79 (1): Q9317_03440 [WLR88371.1]
GH88 (1): Q9317_01270 [WLR87976.1]
GH92 (1): Q9317_01825 [WLR88078.1]
GH125 (1): Q9317_01835 [WLR88080.1]
GH170 (1): Q9317_06975 [WLR87135.1]
GHnc (3): Q9317_02455 [WLR88191.1]; Q9317_10445 [WLR87767.1]; Q9317_04635 [WLR88592.1]
GT2 (9): Q9317_06125 [WLR86972.1]; Q9317_07190 [WLR87175.1]; Q9317_09760 [WLR87634.1]; Q9317_09050 [WLR87508.1]; Q9317_06150 [WLR86977.1]; Q9317_04230 [WLR88762.1]; Q9317_06140 [WLR86975.1]; Q9317_09065 [WLR87511.1]; Q9317_06175 [WLR86982.1]
GT4 (5): Q9317_07160 [WLR87169.1]; Q9317_06180 [WLR86983.1]; Q9317_02525 (GtfA) [WLR88204.1]; Q9317_04245 [WLR88520.1]; Q9317_07155 [WLR87168.1]
GT5 (1): Q9317_06320 (GlgA) [WLR87011.1]
GT8 (2): Q9317_09045 [WLR87507.1]; Q9317_02530 (GtfB) [WLR88205.1]
GT28 (1): Q9317_02935 [WLR88276.1]
GT35 (1): Q9317_03775 (GlgP) [WLR88437.1]
GT51 (3): Q9317_10025 (Pbp2A) [WLR87686.1]; Q9317_08220 (Pbp1A) [WLR87356.1]; Q9317_00805 (Pbp1B) [WLR87889.1]
GT101+GT2 (1): Q9317_09055 [WLR87509.1]
GT113 (1): Q9317_09060 (fragment) [WLR87510.1]
GT119 (2): Q9317_06455 [WLR87037.1]; Q9317_06670 [WLR87078.1]
GTnc (2): Q9317_06155 [WLR86978.1]; Q9317_06120 [WLR86971.1]
PL12 (1): Q9317_01290 [WLR87980.1]
CE4 (1): Q9317_03350 [WLR88353.1]
CE9 (1): Q9317_08380 (NagA) [WLR87388.1]
CBM34+GH13 (1): Q9317_03720 [WLR88426.1]
CBM40+GH33 (1): Q9317_09525 [WLR87588.1]
CBM41+CBM41+GH13+CBM41+CBM41+CBM48+GH13 (1): Q9317_01675 [WLR88051.1]
CBM41+CBM48+GH13 (1): Q9317_06340 (PulA) [WLR87015.1]
CBM48+GH13 (1): Q9317_06335 (GlgB) [WLR87014.1]
CBM50 (1): Q9317_02010 [WLR88112.1]
CBM70+PL8 (1): Q9317_01300 [WLR87982.1]